Pathway: Tryptophan metabolism - Imperialibacter sp. tig00000051
KEGG pathway imp00380
Organism: Imperialibacter sp. tig00000051 (Prokaryotes > Bacteria > Bacteroidota > Imperialibacter)
The steps and any description are KEGG's general ones. This genome's genes are matched to them by orthology.
Only part of this genome's gene assignments is listed here.
Class: Metabolism > Amino acid metabolism

Reactions:
  3-Hydroxy-L-kynurenine => 3-Hydroxyanthranilate. 3-Hydroxy-L-kynurenine + H2O <=> 3-Hydroxyanthranilate + L-Alanine (R02668, EC 3.7.1.3). Catalysed by kynureninase: kynU (ACMVP2_08820).
  3-Hydroxyanthranilate => Cinnavalininate. 2 3-Hydroxyanthranilate + 4 Oxygen <=> Cinnavalininate + 2 Superoxide + 2 Hydrogen peroxide + 2 H+ (R02670, EC 1.11.1.21). Catalysed by catalase-peroxidase: katG (ACMVP2_05020).
  3-Indoleacetonitrile => Indole-3-acetate. 3-Indoleacetonitrile + 2 H2O <=> Indole-3-acetate + Ammonia (R03093, EC 3.5.5.1). Catalysed by nitrilase: ACMVP2_10265.
  L-Formylkynurenine => Formylanthranilate. L-Formylkynurenine + H2O <=> Formylanthranilate + L-Alanine (R03936, EC 3.7.1.3). Catalysed by kynureninase: kynU.
  L-Kynurenine => Anthranilate. L-Kynurenine + H2O <=> Anthranilate + L-Alanine (R00987, EC 3.7.1.3). Catalysed by kynureninase: kynU.
  2-Oxoadipate => Glutaryl-CoA. 2-Oxoadipate + CoA + NAD+ <=> Glutaryl-CoA + CO2 + NADH + H+ (R01933, EC 1.2.1.-). Catalysed by dihydrolipoyl dehydrogenase: ACMVP2_19335.
  Crotonoyl-CoA => (S)-3-Hydroxybutanoyl-CoA. (S)-3-Hydroxybutanoyl-CoA <=> Crotonoyl-CoA + H2O (R03026, EC 4.2.1.17). Catalysed by 3-hydroxyacyl-CoA dehydrogenase / enoyl-CoA hydratase / 3-hydroxybutyryl-CoA epimerase: ACMVP2_11850.
  (S)-3-Hydroxybutanoyl-CoA => Acetoacetyl-CoA. (S)-3-Hydroxybutanoyl-CoA + NAD+ <=> Acetoacetyl-CoA + NADH + H+ (R01975, EC 1.1.1.35). Catalysed by 3-hydroxyacyl-CoA dehydrogenase / enoyl-CoA hydratase / 3-hydroxybutyryl-CoA epimerase: ACMVP2_11850.
  Acetoacetyl-CoA => Acetyl-CoA. 2 Acetyl-CoA <=> CoA + Acetoacetyl-CoA (R00238, EC 2.3.1.9). Catalysed by acetyl-CoA C-acetyltransferase: ACMVP2_22520.
